Organism: Lathyrus sativus

Inferred computationally, by protein orthology, from the curated rice pathway; names of forms and residue numbers follow that pathway's proteins.

Steps in order:

Reaction 1: CDP-DAG synthesis
Inputs: CTP [cytosol] + PA [cytosol]
Outputs: CDP-DAG [endoplasmic reticulum membrane] + PPi [cytosol]
Enzyme or catalyst: Homologues of phosphatidate cytidylyltransferase [endoplasmic reticulum membrane], phosphatidate cytidylyltransferase activity (EC 2.7.7.41)
Where:
  PA = phosphatidate(2-)
  CDP-DAG = CDP-diacylglycerol(2-)
  Homologues of phosphatidate cytidylyltransferase = any of gene-LATHSAT_LOCUS8009, gene-LATHSAT_LOCUS1119
Follows, from another pathway: Synthesis of phosphatidic acid
Next: step 2
Leads on, in another pathway, to: Synthesis of phosphatidylserine

Reaction 2: CDP-diacylglycerol+glycerol-3-phosphate-->phosphatidylglycerol phosphate+CMP
Inputs: CDP-DAG [mitochondrial inner membrane] + G3P [mitochondrial matrix]
Outputs: CMP [mitochondrial matrix] + Phosphatidylglycerol phosphate [mitochondrial inner membrane]
Enzyme or catalyst: gene-LATHSAT_LOCUS888 [mitochondrial inner membrane], CDP-diacylglycerol-glycerol-3-phosphate 3-phosphatidyltransferase activity (EC 2.7.8.5)
Where:
  G3P = sn-glycerol 3-phosphate(2-)
  CMP = cytidine 5'-monophosphate(2-)
Next: step 3

Reaction 3: phosphatidylglycerol-phosphate+H2O-->phosphatidyl-glycerol+phosphate
Inputs: H2O [mitochondrial matrix] + Phosphatidylglycerol phosphate [mitochondrial inner membrane]
Outputs: Pi [mitochondrial matrix] + L-1-phosphatidyl-glycerol [mitochondrial inner membrane]
Enzyme or catalyst: Phosphatidylglycerophosphatase (gene-LATHSAT_LOCUS19976) [mitochondrial matrix], phosphatidylglycerophosphatase activity (EC 3.1.3.27)
Where:
  L-1-phosphatidyl-glycerol = an L-1-phosphatidyl-glycerol
Next: step 4

Reaction 4: phosphatidyl-glycerol+CDP-diacylglycerol-->Cardiolipin+CMP
Inputs: L-1-phosphatidyl-glycerol [mitochondrial inner membrane] + CDP-DAG [mitochondrial inner membrane]
Outputs: cardiolipin [mitochondrial inner membrane] + CMP [mitochondrial matrix]
Enzyme or catalyst: Homologues of cardiolipin synthase [mitochondrial inner membrane], cardiolipin synthase activity (EC 2.7.8)
Where:
  Homologues of cardiolipin synthase = any of gene-LATHSAT_LOCUS9499, gene-LATHSAT_LOCUS26751

Genes (6): gene-LATHSAT_LOCUS1119, gene-LATHSAT_LOCUS19976, gene-LATHSAT_LOCUS26751, gene-LATHSAT_LOCUS8009, gene-LATHSAT_LOCUS888, gene-LATHSAT_LOCUS9499

These steps make up the pathway: Cardiolipin biosynthesis
Plant Reactome R-LST-1119260; GO: cardiolipin biosynthetic process (GO:0032049)

Parent pathway: Fatty acid and lipid metabolism